UDP-alpha-D-xylose biosynthesis in Marinobacter excellens LAMA 842

Class: Nucleotide-sugar biosynthesis. Proteins placed by automatic annotation (unreviewed entries).

Other members. Genes: J122_3961 (A0A137S1W9)
